MapMan bin: Chromatin organisation > post-translational histone modification > histone phosphorylation
Species: Panicum hallii
Database: MapMan bin assignment (PLAZA 5.0)
Identifier: 12.3.5
Parent bin: Chromatin organisation > post-translational histone modification
Child terms with annotated genes: Chromatin organisation > post-translational histone modification > histone phosphorylation > protein kinase (AURORA) (2); Chromatin organisation > post-translational histone modification > histone phosphorylation > protein kinase (MLK) (7); Chromatin organisation > post-translational histone modification > histone phosphorylation > protein kinase (Haspin) (1)

Chromatin organisation > post-translational histone modification > histone phosphorylation > protein kinase (AURORA) (2):
- Pahal.9G075600
- Pahal.5G505500

Chromatin organisation > post-translational histone modification > histone phosphorylation > protein kinase (MLK) (7):
Pahal.2G039300, Pahal.3G147300, Pahal.3G518100, Pahal.5G140100, Pahal.5G162600, Pahal.5G510500, Pahal.9G055900

Chromatin organisation > post-translational histone modification > histone phosphorylation > protein kinase (Haspin) (1):
Pahal.2G462400
